One subsystem of 1206741.4 (emmamglass/ProbioticsAndWomensHealth), a genome-scale metabolic model of Nocardia concava NBRC 100430: 23 reactions and 98 genes.
The model file names no subsystems; reactions are grouped by the subsystem or pathway that their identifiers have in BiGG, VMH, KEGG or MetaCyc, so a group may be only a fragment of its pathway.
Identifiers like nsr:NS506_07230 are KEGG genes, often of other species, which seem to stand in for this genome's matching genes.

1. (S)-3-Hydroxyisobutyryl-CoA hydro-lyase, EC 4.2.1.17
   Methacrylyl-CoA + H2O <=> (S)-3-Hydroxyisobutyryl-CoA  (cytosol)
   Genes: nsr:NS506_07230 or nsr:NS506_05844 or nsr:NS506_01184 or mavi:RC58_00540 or nsr:NS506_01290 or nsr:NS506_00919 or nsr:NS506_01422 or nbr:O3I_033635 or nsr:NS506_00412 or nsr:NS506_02395 or nsr:NS506_01485 or nsr:NS506_00351 or dex:HWD60_13890 or nsr:NS506_01275 or nsr:NS506_06680 or nsr:NS506_07232 or nsr:NS506_07753 or nsr:NS506_07648

2. Unsaturated Acyl-Coa Hydratase, EC 4.2.1.17
   2-methyl-3-hydroxy-butyryl-CoA <=> Tiglyl-CoA + H2O  (cytosol)
   Genes: nsr:NS506_07230 or nsr:NS506_05844 or nsr:NS506_01184 or mavi:RC58_00540 or nsr:NS506_01290 or nsr:NS506_00919 or nsr:NS506_01422 or nbr:O3I_033635 or nsr:NS506_00412 or nsr:NS506_02395 or nsr:NS506_01485 or nsr:NS506_00351 or dex:HWD60_13890 or nsr:NS506_01275 or nsr:NS506_06680 or nsr:NS506_07232 or nsr:NS506_07753 or nsr:NS506_07648

3. Isovaleryl-Coa Dehydrogenase, EC 1.3.8.4, 1.3.99.10, 1.3.99.3
   Isovaleryl-CoA + FAD <=> FADH2 + Dimethylacryloyl-CoA  (cytosol)
   Genes: nah:F5544_13345 or rpt:Rpal_1429 or rpa:RPA1710 or gpo:GPOL_c36920 or nsr:NS506_01199 or nsr:NS506_01209 or rpa:RPA4798 or nfr:ERS450000_05563 or psey:GU243_03785 or nsr:NS506_02531 or rpa:RPA1709 or nsr:NS506_03296 or fre:Franean1_4497 or nsr:NS506_05264 or nsr:NS506_04634 or mrh:MycrhN_4251 or rca:Rcas_1889 or err:DVR09_05375 or nsr:NS506_04828 or pbm:CL52_00325 or nsr:NS506_01180 or nsr:NS506_03846 or aol:S58_21410 or nsr:NS506_05310 or rpa:RPA1708 or psee:FRP1_20730 or pseq:AD006_18505 or stri:C7M71_000355

4. Enoyl-Coa Hydratase, 3-Hydroxyisovaleryl-Coa Forming, EC 4.2.1.17
   Dimethylacryloyl-CoA + H2O <=> 3-Hydroxyisovaleryl-CoA  (cytosol)
   Genes: nsr:NS506_07230 or nsr:NS506_05844 or nsr:NS506_01184 or mavi:RC58_00540 or nsr:NS506_01290 or nsr:NS506_00919 or nsr:NS506_01422 or nbr:O3I_033635 or nsr:NS506_00412 or nsr:NS506_02395 or nsr:NS506_01485 or nsr:NS506_00351 or dex:HWD60_13890 or nsr:NS506_01275 or nsr:NS506_06680 or nsr:NS506_07232 or nsr:NS506_07753 or nsr:NS506_07648

5. Beta-Methylcrotonyl-Coa Carboxylase, EC 6.4.1.4
   ATP + H2CO3 + Dimethylacryloyl-CoA => 3-Methylglutaconyl-CoA + ADP + Phosphate + H+  (cytosol)
   Genes: nsr:NS506_01425 or pbf:CFX0092_A2467

6. Methylglutaconyl-Coa Hydratase, EC 4.2.1.18
   HMG-CoA <=> H2O + 3-Methylglutaconyl-CoA  (cytosol)
   Genes: atf:Ach5_33400

7. L-3-Amino-isobutanoate:2-oxoglutarate aminotransferase, EC 2.6.1.22
   2-Oxoglutarate + L-3-Amino-isobutyrate <=> L-Glutamate + 3-Oxo-2-methylpropanoate  (cytosol)
   Genes: rha:RHA1_ro05598

8. Valine Transaminase, EC 2.6.1.42, 2.6.1.6
   2-Oxoglutarate + L-Valine <=> L-Glutamate + 3-Methyl-2-oxobutanoate  (cytosol)
   Genes: nsr:NS506_03246

9. Isoleucine Transaminase, EC 2.6.1.42
   L-Isoleucine + 2-Oxoglutarate <=> L-Glutamate + 3MOP  (cytosol)
   Genes: nsr:NS506_03246

10. BRANCHED-CHAINAMINOTRANSFERLEU-RXN, EC 2.6.1.42, 2.6.1.6, 2.6.1.67
   L-Leucine + 2-Oxoglutarate <=> L-Glutamate + 4MOP  (cytosol)
   Genes: nsr:NS506_03246

11. 3-methyl-2-oxobutanoate dehydrogenase, 4-Methyl-2-oxopentanoate transforming, EC 1.2.4.4
   4MOP + TPP + H+ <=> 3-Methyl-1-hydroxybutyl-TPP + CO2  (cytosol)
   Genes: stq:Spith_2022 or app:CAP2UW1_1243 or ara:Arad_3395 or nsr:NS506_04175

12. 3-methyl-2-oxobutanoate dehydrogenase, 3-Methyl-2-oxopentanoate transforming, EC 1.2.4.4
   3MOP + TPP + H+ <=> 2-Methyl-1-hydroxybutyl-TPP + CO2  (cytosol)
   Genes: stq:Spith_2022 or app:CAP2UW1_1243 or ara:Arad_3395 or nsr:NS506_04175

13. 3-methyl-2-oxobutanoate dehydrogenase, EC 1.2.4.4
   TPP + H+ + 3-Methyl-2-oxobutanoate <=> CO2 + 2-Methyl-1-hydroxypropyl-TPP  (cytosol)
   Genes: stq:Spith_2022 or app:CAP2UW1_1243 or ara:Arad_3395 or nsr:NS506_04175

14. 3-methyl-2-oxobutanoate dehydrogenase, 2-Methyl-1-hydroxypropyl-ThPP transforming, EC 1.2.4.4
   2-Methyl-1-hydroxypropyl-TPP + Lipoamide <=> TPP + S-(2-Methylpropionyl)-dihydrolipoamide  (cytosol)
   Genes: stq:Spith_2022 or app:CAP2UW1_1243 or ara:Arad_3395 or nsr:NS506_04175

15. L-Valine:NAD+ oxidoreductase(deaminating), EC 1.4.1.-, 1.4.1.23, 1.4.1.9
   L-Valine + H2O + NAD <=> NADH + NH3 + H+ + 3-Methyl-2-oxobutanoate  (cytosol)
   Genes: nsr:NS506_07055

16. (S)-Methylmalonate semialdehyde:NAD+ oxidoreductase, EC 1.2.1.3
   3-Oxo-2-methylpropanoate + H2O + NAD <=> Methylmalonate + NADH + 2 H+  (cytosol)
   Genes: nsr:NS506_00422 or sld:T261_0279 or cgd:CR3_4330 or nsr:NS506_01040 or nsr:NS506_07308

17. (2S,3S)-3-hydroxy-2-methylbutanoyl-CoA:NAD+ oxidoreductase, EC 1.1.1.178, 1.1.1.35
   NAD + 2-methyl-3-hydroxy-butyryl-CoA <=> NADH + H+ + 2-Methylacetoacetyl-CoA  (cytosol)
   Genes: bhk:B4U37_08440 or sale:EPH95_16455 or nsr:NS506_00919

18. Acetyl-Coa C-Acyltransferase, EC 2.3.1.16, 2.3.1.9
   2-Methylacetoacetyl-CoA + CoA <=> Acetyl-CoA + Propionyl-CoA  (cytosol)
   Genes: nsr:NS506_07383 or noz:DMB37_24360 or nsr:NS506_05411 or pkc:PKB_2690 or nsr:NS506_02090 or nsr:NS506_04572 or nsr:NS506_00464

19. Propionyl-Coa Carboxylase, EC 6.4.1.3
   ATP + Propionyl-CoA + H2CO3 => D-methylmalonyl-CoA + ADP + Phosphate + H+  (cytosol)
   Genes: nsr:NS506_02998 or nsr:NS506_07303 or nsr:NS506_01182 or afo:Afer_0582 or nsr:NS506_01426 or afo:Afer_0231 or cdh:CDB402_2049

20. Methylmalonyl-Coa Epimerase, EC 5.1.99.1
   L-methylmalonyl-CoA <=> D-methylmalonyl-CoA  (cytosol)
   Genes: erz:ER308_05845 or thep:DYI95_008590 or nsr:NS506_07178 or mmc:Mmcs_2857

21. Methylmalonate-Semialdehyde Dehydrogenase (Acylating), EC 1.2.1.27
   (2S)-2-methyl-3-oxopropanoate + NAD + CoA <=> NADH + CO2 + Propionyl-CoA  (cytosol)
   Genes: nsr:NS506_07234 or nsr:NS506_06336

22. 3-Hydroxy-2-methylpropanoate:NAD+ oxidoreductase, EC 1.1.1.31, 1.1.1.35
   (2R)-3-hydroxy-2-methylpropanoate + NAD <=> NADH + H+ + (2S)-2-methyl-3-oxopropanoate  (cytosol)
   Genes: nfa:NFA_46610 or aer:AERYTH_03730 or slau:SLA_6496 or nsr:NS506_00919 or blut:EW640_11700 or mvi:X808_180 or sro:Sros_6151 or nen:NCHU2750_39990 or bpm:BURPS1710b_0030 or rhj:HZY79_16025 or nsr:NS506_07231 or nbr:O3I_014560

23. (R)-Methylmalonyl-Coa Coa-Carbonylmutase, EC 5.4.99.2
   L-methylmalonyl-CoA <=> Succinyl-CoA  (cytosol)
   Genes: nsr:NS506_04859 or lis:LIL_20263 or nsr:NS506_04858 or pfla:Pflav_041560

Genes: nsr:NS506_07230, nsr:NS506_05844, nsr:NS506_01184, mavi:RC58_00540, nsr:NS506_01290, nsr:NS506_00919, nsr:NS506_01422, nbr:O3I_033635, nsr:NS506_00412, nsr:NS506_02395, nsr:NS506_01485, nsr:NS506_00351, dex:HWD60_13890, nsr:NS506_01275, nsr:NS506_06680, nsr:NS506_07232, nsr:NS506_07753, nsr:NS506_07648, nah:F5544_13345, rpt:Rpal_1429, rpa:RPA1710, gpo:GPOL_c36920, nsr:NS506_01199, nsr:NS506_01209, rpa:RPA4798, nfr:ERS450000_05563, psey:GU243_03785, nsr:NS506_02531, rpa:RPA1709, nsr:NS506_03296, fre:Franean1_4497, nsr:NS506_05264, nsr:NS506_04634, mrh:MycrhN_4251, rca:Rcas_1889, err:DVR09_05375, nsr:NS506_04828, pbm:CL52_00325, nsr:NS506_01180, nsr:NS506_03846, aol:S58_21410, nsr:NS506_05310, rpa:RPA1708, psee:FRP1_20730, pseq:AD006_18505, stri:C7M71_000355, nsr:NS506_00422, sld:T261_0279, cgd:CR3_4330, nsr:NS506_01040, nsr:NS506_07308, rha:RHA1_ro05598, nsr:NS506_07383, noz:DMB37_24360, nsr:NS506_05411, pkc:PKB_2690, nsr:NS506_02090, nsr:NS506_04572, nsr:NS506_00464, nsr:NS506_02998, nsr:NS506_07303, nsr:NS506_01182, afo:Afer_0582, nsr:NS506_01426, afo:Afer_0231, cdh:CDB402_2049, bhk:B4U37_08440, sale:EPH95_16455, nsr:NS506_07234, nsr:NS506_06336, stq:Spith_2022, app:CAP2UW1_1243, ara:Arad_3395, nsr:NS506_04175, nsr:NS506_07055, nfa:NFA_46610, aer:AERYTH_03730, slau:SLA_6496, blut:EW640_11700, mvi:X808_180, sro:Sros_6151, nen:NCHU2750_39990, bpm:BURPS1710b_0030, rhj:HZY79_16025, nsr:NS506_07231, nbr:O3I_014560, nsr:NS506_01425, pbf:CFX0092_A2467, nsr:NS506_04859, lis:LIL_20263, nsr:NS506_04858, pfla:Pflav_041560, erz:ER308_05845, thep:DYI95_008590, nsr:NS506_07178, mmc:Mmcs_2857, nsr:NS506_03246, atf:Ach5_33400

Subsystem: Valine, leucine and isoleucine degradation